EMBL GEMs Methylomonas methanica MC09: Transport, Inner Membrane
Organism: Methylomonas methanica MC09
92 reactions and 26 genes.
The model file names no subsystems; reactions are grouped by the subsystem or pathway that their identifiers have in BiGG, VMH, KEGG or MetaCyc, so a group may be only a fragment of its pathway.

1. 2-Acyl-sn-glycero-3-phosphoethanolamine (n-C12:0) transporter via facilitated diffusion (periplasm)
   2-Acyl-sn-glycero-3-phosphoethanolamine (n-C12:0) [periplasm] => 2-Acyl-sn-glycero-3-phosphoethanolamine (n-C12:0) [cytosol]
   Genes: WP_013818710.1

2. 2-Acyl-sn-glycero-3-phosphoethanolamine (n-C14:0) transporter via facilitated diffusion (periplasm)
   2-Acyl-sn-glycero-3-phosphoethanolamine (n-C14:0) [periplasm] => 2-Acyl-sn-glycero-3-phosphoethanolamine (n-C14:0) [cytosol]
   Genes: WP_013818710.1

3. 2-Acyl-sn-glycero-3-phosphoethanolamine (n-C14:1) transporter via facilitated diffusion (periplasm)
   2-Acyl-sn-glycero-3-phosphoethanolamine (n-C14:1) [periplasm] => 2-Acyl-sn-glycero-3-phosphoethanolamine (n-C14:1) [cytosol]
   Genes: WP_013818710.1

4. 2-Acyl-sn-glycero-3-phosphoethanolamine (n-C16:0) transporter via facilitated diffusion (periplasm)
   2-Acyl-sn-glycero-3-phosphoethanolamine (n-C16:0) [periplasm] => 2-Acyl-sn-glycero-3-phosphoethanolamine (n-C16:0) [cytosol]
   Genes: WP_013818710.1

5. 2-Acyl-sn-glycero-3-phosphoethanolamine (n-C16:1) transporter via facilitated diffusion (periplasm)
   2-Acyl-sn-glycero-3-phosphoethanolamine (n-C16:1) [periplasm] => 2-Acyl-sn-glycero-3-phosphoethanolamine (n-C16:1) [cytosol]
   Genes: WP_013818710.1

6. 2-Acyl-sn-glycero-3-phosphoethanolamine (n-C18:0) transporter via facilitated diffusion (periplasm)
   2-Acyl-sn-glycero-3-phosphoethanolamine (n-C18:0) [periplasm] => 2-Acyl-sn-glycero-3-phosphoethanolamine (n-C18:0) [cytosol]
   Genes: WP_013818710.1

7. 2-Acyl-sn-glycero-3-phosphoethanolamine (n-C18:1) transporter via facilitated diffusion (periplasm)
   2-Acyl-sn-glycero-3-phosphoethanolamine (n-C18:1) [periplasm] => 2-Acyl-sn-glycero-3-phosphoethanolamine (n-C18:1) [cytosol]
   Genes: WP_013818710.1

8. 2-Acyl-sn-glycero-3-phosphoglycerol (n-C12:0) transporter via facilitated diffusion (periplasm)
   2-Acyl-sn-glycero-3-phosphoglycerol (n-C12:0) [periplasm] => 2-Acyl-sn-glycero-3-phosphoglycerol (n-C12:0) [cytosol]
   Genes: WP_013818710.1

9. 2-Acyl-sn-glycero-3-phosphoglycerol (n-C14:0) transporter via facilitated diffusion (periplasm)
   2-Acyl-sn-glycero-3-phosphoglycerol (n-C14:0) [periplasm] => 2-Acyl-sn-glycero-3-phosphoglycerol (n-C14:0) [cytosol]
   Genes: WP_013818710.1

10. 2-Acyl-sn-glycero-3-phosphoglycerol (n-C14:1) transporter via facilitated diffusion (periplasm)
   2-Acyl-sn-glycero-3-phosphoglycerol (n-C14:1) [periplasm] => 2-Acyl-sn-glycero-3-phosphoglycerol (n-C14:1) [cytosol]
   Genes: WP_013818710.1

11. 2-Acyl-sn-glycero-3-phosphoglycerol (n-C16:0) transporter via facilitated diffusion (periplasm)
   2-Acyl-sn-glycero-3-phosphoglycerol (n-C16:0) [periplasm] => 2-Acyl-sn-glycero-3-phosphoglycerol (n-C16:0) [cytosol]
   Genes: WP_013818710.1

12. 2-Acyl-sn-glycero-3-phosphoglycerol (n-C16:1) transporter via facilitated diffusion (periplasm)
   2-Acyl-sn-glycero-3-phosphoglycerol (n-C16:1) [periplasm] => 2-Acyl-sn-glycero-3-phosphoglycerol (n-C16:1) [cytosol]
   Genes: WP_013818710.1

13. 2-Acyl-sn-glycero-3-phosphoglycerol (n-C18:0) transporter via facilitated diffusion (periplasm)
   2-Acyl-sn-glycero-3-phosphoglycerol (n-C18:0) [periplasm] => 2-Acyl-sn-glycero-3-phosphoglycerol (n-C18:0) [cytosol]
   Genes: WP_013818710.1

14. 2-Acyl-sn-glycero-3-phosphoglycerol (n-C18:1) transporter via facilitated diffusion (periplasm)
   2-Acyl-sn-glycero-3-phosphoglycerol (n-C18:1) [periplasm] => 2-Acyl-sn-glycero-3-phosphoglycerol (n-C18:1) [cytosol]
   Genes: WP_013818710.1

15. 3OXOADPt LPAREN pp RPAREN
   H+ [periplasm] + 3-Oxoadipate [periplasm] <=> H+ [cytosol] + 3-Oxoadipate [cytosol]

16. Acetate reversible transport via proton symport (periplasm)
   Acetate [periplasm] + H+ [periplasm] <=> Acetate [cytosol] + H+ [cytosol]
   Genes: WP_013819768.1

17. Adenosine transport in via proton symport (periplasm)
   Adenosine [periplasm] + H+ [periplasm] <=> Adenosine [cytosol] + H+ [cytosol]

18. D-alanyl-D-alanine (DalaDala) transport via ABC system (periplasm)
   ATP [cytosol] + H2O [cytosol] + D-Alanyl-D-alanine [periplasm] => ADP [cytosol] + D-Alanyl-D-alanine [cytosol] + H+ [cytosol] + Phosphate [cytosol]

19. Arginine/agmatine antiport (periplasm)
   Agmatine [cytosol] + L-Arginine [periplasm] <=> L-Arginine [cytosol] + Agmatine [periplasm]

20. Arsenite transporter via sodium antiport (periplasm)
   Arsenite [cytosol] + Sodium [periplasm] => Sodium [cytosol] + Arsenite [periplasm]
   Genes: WP_013820722.1

21. Aspartate transport via proton symport (2 H) (periplasm)
   L-Aspartate [periplasm] + 2 H+ [periplasm] => L-Aspartate [cytosol] + 2 H+ [cytosol]
   Genes: WP_013819768.1

22. Benzoate transport in via proton symport (periplasm)
   H+ [periplasm] + Benzoate [periplasm] => H+ [cytosol] + Benzoate [cytosol]
   Genes: WP_013819768.1

23. Calcium transport via ABC system (periplasm), EC 3.6.3.8
   ATP [cytosol] + H2O [cytosol] + Calcium [periplasm] => ADP [cytosol] + Calcium [cytosol] + H+ [cytosol] + Phosphate [cytosol]
   Genes: WP_013817509.1 or WP_013820171.1

24. CO2 transporter via diffusion (periplasm)
   CO2 [periplasm] <=> CO2 [cytosol]
   Genes: none (spontaneous)

25. D-alanine transport in via proton symport (periplasm)
   D-Alanine [periplasm] + H+ [periplasm] => D-Alanine [cytosol] + H+ [cytosol]

26. Ethanesulfonate transport via ABC system (periplasm)
   ATP [cytosol] + H2O [cytosol] + Ethanesulfonate [periplasm] => ADP [cytosol] + Ethanesulfonate [cytosol] + H+ [cytosol] + Phosphate [cytosol]
   Genes: WP_013819460.1 and WP_013819854.1 and WP_013820612.1

27. Ethanol reversible transport via diffusion (periplasm)
   Ethanol [periplasm] <=> Ethanol [cytosol]
   Genes: none (spontaneous)

28. Fatty-acid--CoA ligase (isobutanoate transport via vectoral Co-A coupling)
   ATP [cytosol] + CoA [cytosol] + H+ [periplasm] + Isobutyrate [periplasm] => AMP [cytosol] + H+ [cytosol] + Diphosphate [cytosol] + Isobutyryl-CoA [cytosol]
   Genes: WP_013817913.1

29. Fatty-acid--CoA ligase (butanoate transport via vectoral Co-A coupling)
   ATP [cytosol] + CoA [cytosol] + Butyrate (n-C4:0) [periplasm] + H+ [periplasm] => AMP [cytosol] + Butanoyl-CoA [cytosol] + H+ [cytosol] + Diphosphate [cytosol]
   Genes: WP_013817913.1

30. Fatty-acid--CoA ligase (isovalerate transport via vectoral Co-A coupling)
   ATP [cytosol] + CoA [cytosol] + H+ [periplasm] + 3-Methylbutanoic acid [periplasm] => AMP [cytosol] + H+ [cytosol] + Diphosphate [cytosol] + Isovaleryl-CoA [cytosol]
   Genes: WP_013817913.1

31. Iron (II) transport via ABC system (GTP) (periplasm)
   GTP [cytosol] + H2O [cytosol] + Fe2+ [periplasm] => Fe2+ [cytosol] + GDP [cytosol] + H+ [cytosol] + Phosphate [cytosol]
   Genes: WP_013820337.1

32. Iron (III) transport via ABC system (GTP) (periplasm)
   GTP [cytosol] + H2O [cytosol] + Fe3+ [periplasm] => Fe3+ [cytosol] + GDP [cytosol] + H+ [cytosol] + Phosphate [cytosol]
   Genes: WP_013820337.1

33. Fumarate transport via proton symport (2 H) (periplasm)
   Fumarate [periplasm] + 2 H+ [periplasm] => Fumarate [cytosol] + 2 H+ [cytosol]
   Genes: WP_013819768.1

34. Sn-glycerol-3-phosphoethanolamine transport via ABC system (periplasm)
   ATP [cytosol] + H2O [cytosol] + Sn-Glycero-3-phosphoethanolamine [periplasm] => ADP [cytosol] + Sn-Glycero-3-phosphoethanolamine [cytosol] + H+ [cytosol] + Phosphate [cytosol]

35. D-glucose transport via PEP:Pyr PTS (periplasm)
   Phosphoenolpyruvate [cytosol] + D-Glucose [periplasm] => D-Glucose 6-phosphate [cytosol] + Pyruvate [cytosol]

36. Sn-Glycerol 3-phosphate transport via ABC system (periplasm), EC 3.6.3.20
   ATP [cytosol] + H2O [cytosol] + Glycerol 3-phosphate [periplasm] => ADP [cytosol] + Glycerol 3-phosphate [cytosol] + H+ [cytosol] + Phosphate [cytosol]

37. Glycerol transport via channel (periplasm)
   Glycerol [cytosol] <=> Glycerol [periplasm]
   Genes: none (spontaneous)

38. Guanosine transport in via proton symport (periplasm)
   Guanosine [periplasm] + H+ [periplasm] => Guanosine [cytosol] + H+ [cytosol]

39. H2O transport via diffusion (periplasm)
   H2O [periplasm] <=> H2O [cytosol]
   Genes: WP_013817267.1 (can also be spontaneous)

40. Hydrogen transport diffusion (periplasm)
   H2 [periplasm] <=> H2 [cytosol]
   Genes: none (spontaneous)

41. KDO(2)-lipid IV A transport via ABC system (periplasm)
   ATP [cytosol] + H2O [cytosol] + KDO(2)-lipid IV(A) [cytosol] => ADP [cytosol] + H+ [cytosol] + Phosphate [cytosol] + KDO(2)-lipid IV(A) [periplasm]
   Genes: WP_013818150.1

42. Malate transport via proton symport (2 H) (periplasm)
   2 H+ [periplasm] + L-Malate [periplasm] => 2 H+ [cytosol] + L-Malate [cytosol]
   Genes: WP_013819768.1

43. Methanol reversible transport via diffusion (periplasm)
   Methanol [periplasm] <=> Methanol [cytosol]
   Genes: none (spontaneous)

44. Methanesulfonate transport via ABC system (periplasm)
   ATP [cytosol] + H2O [cytosol] + Methanesulfonate [periplasm] => ADP [cytosol] + H+ [cytosol] + Methanesulfonate [cytosol] + Phosphate [cytosol]
   Genes: WP_013819460.1 and WP_013819854.1 and WP_013820612.1

45. Nitrate transport in via proton symport (periplasm)
   H+ [periplasm] + Nitrate [periplasm] => H+ [cytosol] + Nitrate [cytosol]

46. Oxaloacetate transport via proton symport 2 H  periplasm
   2 H+ [periplasm] + Oxaloacetate [periplasm] => 2 H+ [cytosol] + Oxaloacetate [cytosol]
   Genes: WP_013819768.1

47. Orotate transport via proton symport (2 H) (periplasm)
   2 H+ [periplasm] + Orotate [periplasm] => 2 H+ [cytosol] + Orotate [cytosol]
   Genes: WP_013819768.1

48. Phosphatidate transport via ABC system (n-C12:0, periplasm)
   ATP [cytosol] + H2O [cytosol] + 1,2-didodecanoyl-sn-glycerol 3-phosphate [cytosol] => ADP [cytosol] + H+ [cytosol] + Phosphate [cytosol] + 1,2-didodecanoyl-sn-glycerol 3-phosphate [periplasm]
   Genes: WP_013818150.1

49. Phosphatidate transport via ABC system (n-C14:0, periplasm)
   ATP [cytosol] + H2O [cytosol] + 1,2-ditetradecanoyl-sn-glycerol 3-phosphate [cytosol] => ADP [cytosol] + H+ [cytosol] + Phosphate [cytosol] + 1,2-ditetradecanoyl-sn-glycerol 3-phosphate [periplasm]
   Genes: WP_013818150.1

50. Phosphatidate transport via ABC system (n-C14:1, periplasm)
   ATP [cytosol] + H2O [cytosol] + 1,2-ditetradec-7-enoyl-sn-glycerol 3-phosphate [cytosol] => ADP [cytosol] + H+ [cytosol] + Phosphate [cytosol] + 1,2-ditetradec-7-enoyl-sn-glycerol 3-phosphate [periplasm]
   Genes: WP_013818150.1

51. Phosphatidate transport via ABC system (n-C16:0, periplasm)
   ATP [cytosol] + H2O [cytosol] + 1,2-dihexadecanoyl-sn-glycerol 3-phosphate [cytosol] => ADP [cytosol] + H+ [cytosol] + Phosphate [cytosol] + 1,2-dihexadecanoyl-sn-glycerol 3-phosphate [periplasm]
   Genes: WP_013818150.1

52. Phosphatidate transport via ABC system (n-C16:1, periplasm)
   ATP [cytosol] + H2O [cytosol] + 1,2-dihexadec-9-enoyl-sn-glycerol 3-phosphate [cytosol] => ADP [cytosol] + H+ [cytosol] + Phosphate [cytosol] + 1,2-dihexadec-9-enoyl-sn-glycerol 3-phosphate [periplasm]
   Genes: WP_013818150.1

53. Phosphatidate transport via ABC system (n-C18:0, periplasm)
   ATP [cytosol] + H2O [cytosol] + 1,2-dioctadecanoyl-sn-glycerol 3-phosphate [cytosol] => ADP [cytosol] + H+ [cytosol] + Phosphate [cytosol] + 1,2-dioctadecanoyl-sn-glycerol 3-phosphate [periplasm]
   Genes: WP_013818150.1

54. Phosphatidate transport via ABC system (n-C18:1, periplasm)
   ATP [cytosol] + H2O [cytosol] + 1,2-dioctadec-11-enoyl-sn-glycerol 3-phosphate [cytosol] => ADP [cytosol] + H+ [cytosol] + Phosphate [cytosol] + 1,2-dioctadec-11-enoyl-sn-glycerol 3-phosphate [periplasm]
   Genes: WP_013818150.1

55. Phosphatidylethanolamine transport via ABC system (n-C12:0, periplasm)
   ATP [cytosol] + H2O [cytosol] + Phosphatidylethanolamine (didodecanoyl, n-C12:0) [cytosol] => ADP [cytosol] + H+ [cytosol] + Phosphate [cytosol] + Phosphatidylethanolamine (didodecanoyl, n-C12:0) [periplasm]
   Genes: WP_013818150.1 or WP_041364709.1

56. Phosphatidylethanolamine transport via ABC system (n-C14:0, periplasm)
   ATP [cytosol] + H2O [cytosol] + Phosphatidylethanolamine (ditetradecanoyl, n-C14:0) [cytosol] => ADP [cytosol] + H+ [cytosol] + Phosphate [cytosol] + Phosphatidylethanolamine (ditetradecanoyl, n-C14:0) [periplasm]
   Genes: WP_013818150.1

57. Phosphatidylethanolamine transport via ABC system (n-C14:1, periplasm)
   ATP [cytosol] + H2O [cytosol] + Phosphatidylethanolamine (ditetradec-7-enoyl, n-C14:1) [cytosol] => ADP [cytosol] + H+ [cytosol] + Phosphate [cytosol] + Phosphatidylethanolamine (ditetradec-7-enoyl, n-C14:1) [periplasm]
   Genes: WP_013818150.1

58. Phosphatidylethanolamine transport via ABC system (n-C16:0, periplasm)
   ATP [cytosol] + H2O [cytosol] + Phosphatidylethanolamine (dihexadecanoyl, n-C16:0) [cytosol] => ADP [cytosol] + H+ [cytosol] + Phosphate [cytosol] + Phosphatidylethanolamine (dihexadecanoyl, n-C16:0) [periplasm]
   Genes: WP_013818150.1 or WP_041364709.1

59. Phosphatidylethanolamine transport via ABC system (n-C16:1, periplasm)
   ATP [cytosol] + H2O [cytosol] + Phosphatidylethanolamine (dihexadec-9enoyl, n-C16:1) [cytosol] => ADP [cytosol] + H+ [cytosol] + Phosphate [cytosol] + Phosphatidylethanolamine (dihexadec-9enoyl, n-C16:1) [periplasm]
   Genes: WP_013818150.1 or WP_041364709.1

60. Phosphatidylethanolamine transport via ABC system (n-C18:0, periplasm)
   ATP [cytosol] + H2O [cytosol] + Phosphatidylethanolamine (dioctadecanoyl, n-C18:0) [cytosol] => ADP [cytosol] + H+ [cytosol] + Phosphate [cytosol] + Phosphatidylethanolamine (dioctadecanoyl, n-C18:0) [periplasm]
   Genes: WP_013818150.1 or WP_041364709.1

61. Phosphatidylethanolamine transport via ABC system (n-C18:1, periplasm)
   ATP [cytosol] + H2O [cytosol] + Phosphatidylethanolamine (dioctadec-11-enoyl, n-C18:1) [cytosol] => ADP [cytosol] + H+ [cytosol] + Phosphate [cytosol] + Phosphatidylethanolamine (dioctadec-11-enoyl, n-C18:1) [periplasm]
   Genes: WP_013818150.1 or WP_041364709.1

62. Phosphatidylglycerol transport via ABC system (n-C12:0, periplasm)
   ATP [cytosol] + H2O [cytosol] + Phosphatidylglycerol (didodecanoyl, n-C12:0) [cytosol] => ADP [cytosol] + H+ [cytosol] + Phosphate [cytosol] + Phosphatidylglycerol (didodecanoyl, n-C12:0) [periplasm]
   Genes: WP_013818150.1

63. Phosphatidylglycerol transport via ABC system (n-C14:0, periplasm)
   ATP [cytosol] + H2O [cytosol] + Phosphatidylglycerol (ditetradecanoyl, n-C14:0) [cytosol] => ADP [cytosol] + H+ [cytosol] + Phosphate [cytosol] + Phosphatidylglycerol (ditetradecanoyl, n-C14:0) [periplasm]
   Genes: WP_013818150.1

64. Phosphatidylglycerol transport via ABC system (n-C14:1, periplasm)
   ATP [cytosol] + H2O [cytosol] + Phosphatidylglycerol (ditetradec-7-enoyl, n-C14:1) [cytosol] => ADP [cytosol] + H+ [cytosol] + Phosphate [cytosol] + Phosphatidylglycerol (ditetradec-7-enoyl, n-C14:1) [periplasm]
   Genes: WP_013818150.1

65. Phosphatidylglycerol transport via ABC system (n-C16:0, periplasm)
   ATP [cytosol] + H2O [cytosol] + Phosphatidylglycerol (dihexadecanoyl, n-C16:0) [cytosol] => ADP [cytosol] + H+ [cytosol] + Phosphate [cytosol] + Phosphatidylglycerol (dihexadecanoyl, n-C16:0) [periplasm]
   Genes: WP_013818150.1

66. Phosphatidylglycerol transport via ABC system (n-C16:1, periplasm)
   ATP [cytosol] + H2O [cytosol] + Phosphatidylglycerol (dihexadec-9-enoyl, n-C16:1) [cytosol] => ADP [cytosol] + H+ [cytosol] + Phosphate [cytosol] + Phosphatidylglycerol (dihexadec-9-enoyl, n-C16:1) [periplasm]
   Genes: WP_013818150.1

67. Phosphatidylglycerol transport via ABC system (n-C18:0, periplasm)
   ATP [cytosol] + H2O [cytosol] + Phosphatidylglycerol (dioctadecanoyl, n-C18:0) [cytosol] => ADP [cytosol] + H+ [cytosol] + Phosphate [cytosol] + Phosphatidylglycerol (dioctadecanoyl, n-C18:0) [periplasm]
   Genes: WP_013818150.1

68. Phosphatidylglycerol transport via ABC system (n-C18:1, periplasm)
   ATP [cytosol] + H2O [cytosol] + Phosphatidylglycerol (dioctadec-11-enoyl, n-C18:1) [cytosol] => ADP [cytosol] + H+ [cytosol] + Phosphate [cytosol] + Phosphatidylglycerol (dioctadec-11-enoyl, n-C18:1) [periplasm]
   Genes: WP_013818150.1

69. Phosphatidylglycerophosphate transport via ABC system (n-C12:0, periplasm)
   ATP [cytosol] + H2O [cytosol] + Phosphatidylglycerophosphate (didodecanoyl, n-C12:0) [cytosol] => ADP [cytosol] + H+ [cytosol] + Phosphate [cytosol] + Phosphatidylglycerophosphate (didodecanoyl, n-C12:0) [periplasm]
   Genes: WP_013818150.1 or WP_041364709.1

70. Phosphatidylglycerophosphate transport via ABC system (n-C14:0, periplasm)
   ATP [cytosol] + H2O [cytosol] + Phosphatidylglycerophosphate (ditetradecanoyl, n-C14:0) [cytosol] => ADP [cytosol] + H+ [cytosol] + Phosphate [cytosol] + Phosphatidylglycerophosphate (ditetradecanoyl, n-C14:0) [periplasm]
   Genes: WP_013818150.1

71. Phosphatidylglycerophosphate transport via ABC system (n-C14:1, periplasm)
   ATP [cytosol] + H2O [cytosol] + Phosphatidylglycerophosphate (ditetradec-7-enoyl, n-C14:1) [cytosol] => ADP [cytosol] + H+ [cytosol] + Phosphate [cytosol] + Phosphatidylglycerophosphate (ditetradec-7-enoyl, n-C14:1) [periplasm]
   Genes: WP_013818150.1

72. Phosphatidylglycerophosphate transport via ABC system (n-C16:0, periplasm)
   ATP [cytosol] + H2O [cytosol] + Phosphatidylglycerophosphate (dihexadecanoyl, n-C16:0) [cytosol] => ADP [cytosol] + H+ [cytosol] + Phosphate [cytosol] + Phosphatidylglycerophosphate (dihexadecanoyl, n-C16:0) [periplasm]
   Genes: WP_013818150.1 or WP_041364709.1

73. Phosphatidylglycerophosphate transport via ABC system (n-C16:1, periplasm)
   ATP [cytosol] + H2O [cytosol] + Phosphatidylglycerophosphate (dihexadec-9-enoyl, n-C16:1) [cytosol] => ADP [cytosol] + H+ [cytosol] + Phosphate [cytosol] + Phosphatidylglycerophosphate (dihexadec-9-enoyl, n-C16:1) [periplasm]
   Genes: WP_013818150.1 or WP_041364709.1

74. Phosphatidylglycerophosphate transport via ABC system (n-C18:0, periplasm)
   ATP [cytosol] + H2O [cytosol] + Phosphatidylglycerophosphate (dioctadecanoyl, n-C18:0) [cytosol] => ADP [cytosol] + H+ [cytosol] + Phosphate [cytosol] + Phosphatidylglycerophosphate (dioctadecanoyl, n-C18:0) [periplasm]
   Genes: WP_013818150.1 or WP_041364709.1

75. Phosphatidylglycerophosphate transport via ABC system (n-C18:1, periplasm)
   ATP [cytosol] + H2O [cytosol] + Phosphatidylglycerophosphate (dioctadec-11-enoyl, n-C18:1) [cytosol] => ADP [cytosol] + H+ [cytosol] + Phosphate [cytosol] + Phosphatidylglycerophosphate (dioctadec-11-enoyl, n-C18:1) [periplasm]
   Genes: WP_013818150.1 or WP_041364709.1

76. Inorganic diphosphatase (one proton translocation) (periplasm), EC 3.6.1.1
   H2O [cytosol] + Diphosphate [cytosol] => 2 Phosphate [cytosol] + H+ [periplasm]
   Genes: WP_013819010.1

77. Na+/Propionate symporter (periplasm)
   Sodium [periplasm] + Propionate (n-C3:0) [periplasm] => Sodium [cytosol] + Propionate (n-C3:0) [cytosol]

78. 3-phenylpropionate transport via proton symport, reversible (periplasm)
   H+ [periplasm] + Phenylpropanoate [periplasm] <=> H+ [cytosol] + Phenylpropanoate [cytosol]
   Genes: WP_013819293.1

79. L-Prolinylglycine (Pro-Gly) transport via ABC system (periplasm)
   ATP [cytosol] + H2O [cytosol] + L-Prolinylglycine [periplasm] => ADP [cytosol] + H+ [cytosol] + Phosphate [cytosol] + L-Prolinylglycine [cytosol]

80. Putrescine transport via ABC system (periplasm), EC 3.6.3.31
   ATP [cytosol] + H2O [cytosol] + Putrescine [periplasm] => ADP [cytosol] + H+ [cytosol] + Phosphate [cytosol] + Putrescine [cytosol]
   Genes: WP_049794692.1

81. Arsenate reversible transport via symport (periplasm)
   H+ [periplasm] + Arsenate [periplasm] <=> Arsenate [cytosol] + H+ [cytosol]

82. Arsenate transporter via sodium antiport (periplasm)
   Arsenate [cytosol] + Sodium [periplasm] => Sodium [cytosol] + Arsenate [periplasm]
   Genes: WP_013820722.1

83. L-cysteine uptake via ABC system (periplasm), EC 3.6.3.21
   ATP [cytosol] + H2O [cytosol] + L-Cysteine [periplasm] => ADP [cytosol] + L-Cysteine [cytosol] + H+ [cytosol] + Phosphate [cytosol]

84. L-cysteine export via facilitated transport
   L-Cysteine [cytosol] => L-Cysteine [periplasm]
   Genes: WP_013819040.1

85. D-arabinose transport via proton symport (periplasm)
   H+ [periplasm] + D Arabinose [periplasm] => H+ [cytosol] + D Arabinose [cytosol]
   Genes: WP_013820962.1

86. D-arabinose transport via proton antiport (periplasm)
   H+ [periplasm] + D Arabinose [cytosol] => H+ [cytosol] + D Arabinose [periplasm]

87. Glutathione export via ABC system (cytoplasm to periplasm)
   ATP [cytosol] + Reduced glutathione [cytosol] + H2O [cytosol] => ADP [cytosol] + H+ [cytosol] + Phosphate [cytosol] + Reduced glutathione [periplasm]
   Genes: WP_013819085.1

88. Reduced glutathione via ABC system (periplasm)
   ATP [cytosol] + H2O [cytosol] + Reduced glutathione [periplasm] => ADP [cytosol] + Reduced glutathione [cytosol] + H+ [cytosol] + Phosphate [cytosol]
   Genes: WP_013820449.1 and WP_013820450.1 and WP_013820451.1 and WP_013820454.1

89. Indole transport via proton symport, irreversible (periplasm)
   H+ [cytosol] + Indole [cytosol] => H+ [periplasm] + Indole [periplasm]
   Genes: WP_013817156.1 or (WP_013817155.1 and WP_013817156.1) or (WP_013817155.1 and WP_013817156.1 and WP_013817347.1)

90. Indole transport via proton symport, reversible (periplasm)
   H+ [periplasm] + Indole [periplasm] <=> H+ [cytosol] + Indole [cytosol]

91. Succinate transport via proton symport (2 H) (periplasm)
   2 H+ [periplasm] + Succinate [periplasm] => 2 H+ [cytosol] + Succinate [cytosol]
   Genes: WP_013819768.1

92. Succinate transport out via proton antiport (periplasm)
   Succinate [cytosol] + H+ [periplasm] => H+ [cytosol] + Succinate [periplasm]

Genes: WP_013818710.1, WP_013819768.1, WP_013820722.1, WP_013817509.1, WP_013820171.1, WP_013819040.1, WP_013820962.1, WP_013819460.1, WP_013819854.1, WP_013820612.1, WP_013817913.1, WP_013820337.1, WP_013819085.1, WP_013820449.1, WP_013820450.1, WP_013820451.1, WP_013820454.1, WP_013817267.1, WP_013817156.1, WP_013817155.1, WP_013817347.1, WP_013818150.1, WP_041364709.1, WP_013819010.1, WP_013819293.1, WP_049794692.1